Organism: Mesembrinibis cayennensis. Proteins placed by automatic annotation (unreviewed entries).

Sub-pathway: UDP-alpha-D-xylose from UDP-alpha-D-glucuronate
Step 1 of 1: UDP-glucuronate decarboxylase (EC 4.1.1.35). Genes: Uxs1 (MESCAY_R03797, A0A7L0P913)
  UDP-alpha-D-glucuronate + H(+) = UDP-alpha-D-xylose + CO2 [RHEA:23916]

Pathway: UDP-alpha-D-xylose biosynthesis (nucleotide-sugar biosynthesis) in Mesembrinibis cayennensis.
